Lipid IV(A) biosynthesis in Bacteroides fluxus YIT 12057

Class: Glycolipid biosynthesis. Proteins placed by automatic annotation (unreviewed entries).

Sub-pathway: lipid IV(A) from (3R)-3-hydroxytetradecanoyl-[acyl-carrier-protein] and UDP-N-acetyl-alpha-D-glucosamine
Step 2 of 6: UDP-3-O-acyl-N-acetylglucosamine deacetylase (EC 3.5.1.108); 3-hydroxyacyl-[acyl-carrier-protein] dehydratase (EC 4.2.1.59). Genes: lpxC (HMPREF9446_03783, F3PYD5)
  a UDP-3-O-[(3R)-3-hydroxyacyl]-N-acetyl-alpha-D-glucosamine + H2O = a UDP-3-O-[(3R)-3-hydroxyacyl]-alpha-D-glucosamine + acetate [RHEA:67816]
  a (3R)-hydroxyacyl-[ACP] = a (2E)-enoyl-[ACP] + H2O [RHEA:13097]
Step 6 of 6: tetraacyldisaccharide 4'-kinase (EC 2.7.1.130). Genes: lpxK (HMPREF9446_01283, F3PRD3)
  a lipid A disaccharide + ATP = a lipid IVA + ADP + H(+) [RHEA:67840]
